# Sulfur metabolism - Primulina tabacum
KEGG pathway ptab00920
Organism: Primulina tabacum (Eukaryotes > Plants > Eudicots > African violet family)
Projected from a reference pathway through KEGG orthologs, so not all of it need apply to this organism.
Only part of this genome's gene assignments is listed here.
Class: Metabolism > Energy metabolism

Cysteine biosynthesis, serine => cysteine (module M00021, complete in this genome)
(1) L-Serine => O-Acetyl-L-serine. L-Serine + Acetyl-CoA <=> O-Acetyl-L-serine + CoA (R00586, EC 2.3.1.30). Catalysed by serine O-acetyltransferase: 142531714.
(2) O-Acetyl-L-serine + Hydrogen sulfide => L-Cysteine. O-Acetyl-L-serine + Hydrogen sulfide <=> L-Cysteine + Acetate (R00897, EC 2.5.1.47). Catalysed by cysteine synthase: 142543431; L-3-cyanoalanine synthase/ cysteine synthase: 142518850.

Further reactions
Sulfate <=> Adenylyl sulfate. ATP + Sulfate <=> Diphosphate + Adenylyl sulfate (R00529, EC 2.7.7.4). Catalysed by 3'-phosphoadenosine 5'-phosphosulfate synthase: 142526599.
Adenylyl sulfate => 3'-Phosphoadenylyl sulfate. ATP + Adenylyl sulfate <=> ADP + 3'-Phosphoadenylyl sulfate (R00509, EC 2.7.1.25). Catalysed by adenylylsulfate kinase: 142549664; 3'-phosphoadenosine 5'-phosphosulfate synthase: 142526599.
Sulfate <=> Adenylyl sulfate. ADP + Sulfate <=> Orthophosphate + Adenylyl sulfate (R00530, EC 2.7.7.5). Catalysed by sulfate adenylyltransferase (ADP) / adenylylsulfatase: 142542799.
Adenylyl sulfate => Sulfate. Adenylyl sulfate + H2O <=> AMP + Sulfate (R00531, EC 3.6.2.1). Catalysed by sulfate adenylyltransferase (ADP) / adenylylsulfatase: 142542799.
3'-Phosphoadenylyl sulfate => Adenylyl sulfate. 3'-Phosphoadenylyl sulfate + H2O <=> Adenylyl sulfate + Orthophosphate (R00508, EC 3.1.3.7). Catalysed by 3'(2'), 5'-bisphosphate nucleotidase / inositol polyphosphate 1-phosphatase: 142531379.
S-Sulfanylglutathione => Sulfite. S-Sulfanylglutathione + Oxygen + H2O <=> Glutathione + Sulfite (R08678, EC 1.13.11.18). Catalysed by sulfur dioxygenase: 142527472.
Methanethiol => Hydrogen sulfide. Methanethiol + Oxygen + H2O <=> Hydrogen sulfide + Formaldehyde + Hydrogen peroxide (R01851, EC 1.8.3.4). Catalysed by methanethiol oxidase: 142542227, 142556259.
Thiosulfate => Sulfite. Thiosulfate + Cyanide ion <=> Sulfite + Thiocyanate (R01931, EC 2.8.1.1). Catalysed by thiosulfate/3-mercaptopyruvate sulfurtransferase: 142540645.

Modules complete in this genome
Cysteine biosynthesis, serine => cysteine (M00021)
Assimilatory sulfate reduction, plants, sulfate => H2S (M00987)
